Thymidylate biosynthesis in Devosia A16

Genome GCF_001402915.1 (Alphaproteobacteria); 5 of 7 orthologous groups present.

- NrdD, Anaerobic ribonucleoside-triphosphate reductase (COG1328; EC 1.1.98.6): APS40_RS05690 (WP_055046134.1, 957 aa)
  a ribonucleoside 5'-triphosphate + formate + H(+) = a 2'-deoxyribonucleoside 5'-triphosphate + CO2 + H2O
- Dcd, dCTP deaminase (COG0717; EC 3.5.4.13): APS40_RS15965 (WP_236884282.1, 354 aa)
  dCTP + H2O + H(+) = dUTP + NH4(+)
- Dut, dUTP pyrophosphatase (dUTPase) (COG0756; EC 3.6.1.23): APS40_RS12405 (WP_055047346.1, 152 aa)
  dUTP + H2O = dUMP + diphosphate + H(+)
- ThyA, Thymidylate synthase (COG0207; EC 2.1.1.45): APS40_RS00305 (WP_055045161.1, 264 aa), APS40_RS21650 (WP_236884153.1, 313 aa)
  dUMP + (6R)-5,10-methylene-5,6,7,8-tetrahydrofolate = 7,8-dihydrofolate + dTMP
- Tmk, Thymidylate kinase (COG0125; EC 2.7.4.9): APS40_RS22300 (WP_055049134.1, 227 aa)
  dTMP + ATP = dTDP + ADP
Not found in this genome: Dut2 (COG4508), ThyX (COG1351)
